Pyridoxal 5'-phosphate biosynthesis in Nocardia panacis

Class: Cofactor biosynthesis. Proteins placed by automatic annotation (unreviewed entries).

Member: pyridoxal 5'-phosphate synthase (glutamine hydrolyzing) (EC 4.3.3.6). Genes: pdxS (D5S18_33970, A0A3A4JRU9)
  aldehydo-D-ribose 5-phosphate + D-glyceraldehyde 3-phosphate + L-glutamine = pyridoxal 5'-phosphate + L-glutamate + phosphate + 3 H2O + H(+) [RHEA:31507]
Member: pyridoxal 5'-phosphate synthase (glutamine hydrolyzing) (EC 4.3.3.6); glutaminase (EC 3.5.1.2). Genes: pdxT (D5S18_33945, A0A3A4K972)
  aldehydo-D-ribose 5-phosphate + D-glyceraldehyde 3-phosphate + L-glutamine = pyridoxal 5'-phosphate + L-glutamate + phosphate + 3 H2O + H(+) [RHEA:31507]
  L-glutamine + H2O = L-glutamate + NH4(+) [RHEA:15889]
